Urea degradation in Kitasatospora cheerisanensis KCTC 2395

Class: Nitrogen metabolism. Proteins placed by automatic annotation (unreviewed entries).

Sub-pathway: CO(2) and NH(3) from urea (urease route)
Step 1 of 1: urease (EC 3.5.1.5). Genes: ureC (KCH_71000, A0A066YSE0), ureC (KCH_19840, A0A066YY91), KCH_19830 (A0A066Z790)
  urea + 2 H2O + H(+) = hydrogencarbonate + 2 NH4(+) [RHEA:20557]
